Organism: Catagonus wagneri. Proteins placed by automatic annotation (unreviewed entries).

Member: tRNA 4-demethylwyosine synthase (AdoMet-dependent) (EC 4.1.3.44). Genes: ENSCWAG00000006713.1 (A0A8C3W6S2)
  N(1)-methylguanosine(37) in tRNA(Phe) + pyruvate + S-adenosyl-L-methionine = 4-demethylwyosine(37) in tRNA(Phe) + 5'-deoxyadenosine + L-methionine + CO2 + H2O [RHEA:36347]
Member: tRNA(Phe) 7-[(3-amino-3-carboxypropyl)-4-demethylwyosine(37)-N(4)]-methyltransferase (EC 2.1.1.282). Genes: TYW3 (A0A8C3W392)
  4-demethyl-7-[(3S)-3-amino-3-carboxypropyl]wyosine(37) in tRNA(Phe) + S-adenosyl-L-methionine = 7-[(3S)-3-amino-3-carboxypropyl]wyosine(37) in tRNA(Phe) + S-adenosyl-L-homocysteine + H(+) [RHEA:36635]
Member: tRNA(Phe) {7-[3-amino-3-(methoxycarbonyl)propyl]wyosine(37)-N}-methoxycarbonyltransferase (EC 2.3.1.231); tRNA(Phe) [7-(3-amino-3-carboxypropyl)wyosine(37)-O]-methyltransferase (EC 2.1.1.290). Genes: LCMT2 (A0A8C3VNI2)
  7-[(3S)-(3-amino-3-methoxycarbonyl)propyl]wyosine(37) in tRNA(Phe) + S-adenosyl-L-methionine + CO2 = wybutosine(37) in tRNA(Phe) + S-adenosyl-L-homocysteine + 2 H(+) [RHEA:37119]
  7-[(3S)-3-amino-3-carboxypropyl]wyosine(37) in tRNA(Phe) + S-adenosyl-L-methionine = 7-[(3S)-(3-amino-3-methoxycarbonyl)propyl]wyosine(37) in tRNA(Phe) + S-adenosyl-L-homocysteine [RHEA:36903]

Pathway: wybutosine-tRNA(Phe) biosynthesis (trna modification) in Catagonus wagneri.
